# Pantothenate and CoA biosynthesis - Clostridium gasigenes
KEGG pathway cgas00770
Organism: Clostridium gasigenes (Prokaryotes > Bacteria > Clostridia > Clostridium)
Genes are placed on KEGG's reference pathway by orthology. The organism may not use every step.
Class: Metabolism > Metabolism of cofactors and vitamins

Pantothenate biosynthesis, valine/L-aspartate => pantothenate (module M00119, complete in this genome):
(1) L-Valine <=> 3-Methyl-2-oxobutanoic acid. L-Valine + 2-Oxoglutarate <=> 3-Methyl-2-oxobutanoic acid + L-Glutamate (R01214, EC 2.6.1.42). Catalysed by branched-chain amino acid aminotransferase: J1C67_01075, J1C67_01420.
(2) 3-Methyl-2-oxobutanoic acid => 2-Dehydropantoate. 5,10-Methylenetetrahydrofolate + 3-Methyl-2-oxobutanoic acid + H2O <=> Tetrahydrofolate + 2-Dehydropantoate (R01226, EC 2.1.2.11). Catalysed by 3-methyl-2-oxobutanoate hydroxymethyltransferase: panB (J1C67_06015).
(3) 2-Dehydropantoate <=> (R)-Pantoate. (R)-Pantoate + NADP+ <=> 2-Dehydropantoate + NADPH + H+ (R02472, EC 1.1.1.169). Catalysed by 2-dehydropantoate 2-reductase: J1C67_18820.
(4) New starting compound: L-Aspartate => beta-Alanine. L-Aspartate <=> beta-Alanine + CO2 (R00489, EC 4.1.1.11). Catalysed by aspartate 1-decarboxylase: J1C67_06005.
(5) (R)-Pantoate + beta-Alanine => Pantothenate. ATP + (R)-Pantoate + beta-Alanine <=> AMP + Diphosphate + Pantothenate (R02473, EC 6.3.2.1). Catalysed by pantoate--beta-alanine ligase: J1C67_06010.

Coenzyme A biosynthesis, pantothenate => CoA (module M00120, complete in this genome):
(1) Pantothenate => D-4'-Phosphopantothenate. ATP + Pantothenate <=> ADP + D-4'-Phosphopantothenate (R03018, EC 2.7.1.33). Catalysed by type III pantothenate kinase: J1C67_05160.
(2) D-4'-Phosphopantothenate => (R)-4'-Phosphopantothenoyl-L-cysteine. CTP + D-4'-Phosphopantothenate + L-Cysteine <=> CMP + Diphosphate + (R)-4'-Phosphopantothenoyl-L-cysteine (R04231, EC 6.3.2.5). Catalysed by phosphopantothenoylcysteine decarboxylase / phosphopantothenate---cysteine ligase: coaBC (J1C67_17400).
(3) (R)-4'-Phosphopantothenoyl-L-cysteine => Pantetheine 4'-phosphate. (R)-4'-Phosphopantothenoyl-L-cysteine <=> Pantetheine 4'-phosphate + CO2 (R03269, EC 4.1.1.36). Catalysed by phosphopantothenoylcysteine decarboxylase / phosphopantothenate---cysteine ligase: coaBC.
(4) Pantetheine 4'-phosphate <=> Dephospho-CoA. ATP + Pantetheine 4'-phosphate <=> Diphosphate + Dephospho-CoA (R03035, EC 2.7.7.3). Catalysed by pantetheine-phosphate adenylyltransferase: coaD (J1C67_17315).
(5) Dephospho-CoA => CoA. ATP + Dephospho-CoA <=> ADP + CoA (R00130, EC 2.7.1.24). Catalysed by dephospho-CoA kinase: J1C67_13025.

Further reactions:
- 3-Aminopropanal => beta-Alanine. 3-Aminopropanal + NAD+ + H2O <=> beta-Alanine + NADH + H+ (R00904, EC 1.2.1.3). Catalysed by aldehyde dehydrogenase (NAD+): J1C67_04200, J1C67_16445.
- CoA + Apo-[acyl-carrier protein] => Acyl-carrier protein + Adenosine 3',5'-bisphosphate. CoA + Apo-[acyl-carrier protein] <=> Adenosine 3',5'-bisphosphate + Acyl-carrier protein (R01625, EC 2.7.8.7, 2.7.8.-). Catalysed by holo-[acyl-carrier protein] synthase: J1C67_07265; 4'-phosphopantetheinyl transferase: J1C67_09250.
- Pyruvate => (S)-2-Acetolactate. (S)-2-Acetolactate + CO2 <=> 2 Pyruvate (R00226, EC 2.2.1.6). Catalysed by acetolactate synthase I/II/III large subunit: ilvB (J1C67_04460), J1C67_11170; acetolactate synthase I/III small subunit: ilvN (J1C67_04490).
- (S)-2-Acetolactate => (R)-2,3-Dihydroxy-3-methylbutanoate. (R)-2,3-Dihydroxy-3-methylbutanoate + NADP+ <=> (S)-2-Acetolactate + NADPH + H+ (R04439, EC 1.1.1.86). Catalysed by ketol-acid reductoisomerase: ilvC (J1C67_04455).
- (R)-2,3-Dihydroxy-3-methylbutanoate => 3-Methyl-2-oxobutanoic acid. (R)-2,3-Dihydroxy-3-methylbutanoate <=> 3-Methyl-2-oxobutanoic acid + H2O (R04441, EC 4.2.1.9). Catalysed by dihydroxy-acid dehydratase: ilvD (J1C67_04465).
- 5,6-Dihydrouracil => 3-Ureidopropionate. 5,6-Dihydrouracil + H2O <=> 3-Ureidopropionate (R02269, EC 3.5.2.2). Catalysed by dihydropyrimidinase: hydA (J1C67_16185).
- 3-Ureidopropionate => beta-Alanine. 3-Ureidopropionate + H2O <=> beta-Alanine + CO2 + Ammonia (R00905, EC 3.5.1.6). Catalysed by beta-ureidopropionase / N-carbamoyl-L-amino-acid hydrolase: J1C67_10815.
- Pantetheine => Pantetheine 4'-phosphate. ATP + Pantetheine <=> ADP + Pantetheine 4'-phosphate (R02971, EC 2.7.1.33). Catalysed by type III pantothenate kinase: J1C67_05160.
- N-((R)-Pantothenoyl)-L-cysteine => (R)-4'-Phosphopantothenoyl-L-cysteine. ATP + N-((R)-Pantothenoyl)-L-cysteine <=> ADP + (R)-4'-Phosphopantothenoyl-L-cysteine (R04391, EC 2.7.1.33). Catalysed by type III pantothenate kinase: J1C67_05160.

Modules complete in this genome:
- Valine/isoleucine biosynthesis, pyruvate => valine / 2-oxobutanoate => isoleucine (M00019)
- Pantothenate biosynthesis, valine/L-aspartate => pantothenate (M00119)
- Coenzyme A biosynthesis, pantothenate => CoA (M00120)
